Organism: Homo sapiens

Components:
NRP1 (Neuropilin-1, UniProt O14786)
KCTD9 (BTB/POZ domain-containing protein KCTD9, UniProt Q7L273)
TMEM116 (Transmembrane protein 116, UniProt Q8NCL8)

hu.MAP: huMAP3_14227.1
Evidence: machine learning method evidence used in automatic assertion (ECO:0008004)

Complex: Predicted complex KCTD9-NRP1-TMEM116
Complex Portal accession: CPX-11884